Lipid metabolism > lipid degradation > phospholipase activities > phospholipase A2 activities > phospholipase A2 (pPLA2-II)
Saccharum spontaneum, MapMan bin assignment (PLAZA 5.0)

Identifier: 5.7.2.2.3
Parent bin: Lipid metabolism > lipid degradation > phospholipase activities > phospholipase A2 activities

Genes assigned to this bin (35):
- Sspon.01G0011560-1A
- Sspon.01G0011560-2C
- Sspon.02G0026780-1A
- Sspon.02G0028340-1A
- Sspon.02G0028340-2B
- Sspon.02G0033950-1B
- Sspon.02G0033950-2C
- Sspon.02G0052850-1C
- Sspon.03G0001050-1A
- Sspon.03G0001050-2D
- Sspon.03G0001050-2P
- Sspon.03G0001120-2B
- Sspon.06G0004830-1A
- Sspon.06G0004830-2C
- Sspon.06G0004830-3D
- Sspon.06G0004840-1P
- Sspon.06G0004840-1T
- Sspon.06G0004840-2P
- Sspon.06G0004840-3P
- Sspon.06G0004840-4D
- Sspon.06G0004840-4P
- Sspon.06G0017110-1P
- Sspon.06G0017110-2C
- Sspon.06G0017110-3D
- Sspon.06G0017120-1A
- Sspon.06G0017120-2C
- Sspon.06G0017130-1A
- Sspon.06G0017130-2C
- Sspon.06G0017130-3D
- Sspon.06G0017440-1A
- Sspon.06G0021110-1B
- Sspon.06G0021110-2C
- Sspon.06G0021110-3D
- Sspon.06G0025760-1B
- Sspon.06G0035800-1D
